PRR12
Organism: Homo sapiens
Evidence: text mining, prediction, high-throughput screens or automatic expansion of pathway diagrams; not curated as such by hand
Identifier: Q9ULL5
Protein name: Proline-rich protein 12

Text-mined or predicted regulation:
Transcription factors without a cited paper, each regulates transcription of PRR12: EGR1, ETS1, FOS, GATA2, HNF4A, PRDM14, TFAP2C [PAZAR, DoRothEA confidence D]; MAZ [ARACNe-GTEx, HOCOMOCO, ReMap, DoRothEA confidence B]; MBD2, ZNF165 [ReMap, DoRothEA confidence D]; ZNF740 [ARACNe-GTEx, ReMap, DoRothEA confidence C]